Methylglyoxal Metabolism in Mesorhizobium australicum B5P
Subsystem of EMBL GEMs Mesorhizobium australicum B5P, a genome-scale metabolic model of Mesorhizobium australicum B5P. It holds 4 reactions and 7 genes.
The model file names no subsystems; reactions are grouped by the subsystem or pathway that their identifiers have in BiGG, VMH, KEGG or MetaCyc, so a group may be only a fragment of its pathway.

1. Methylglyoxal synthase, EC 4.2.3.3
   Dihydroxyacetone phosphate => Methylglyoxal + Phosphate  (cytosol)
   Genes: WP_085463463.1 or WP_085465000.1 (can also be spontaneous)

2. Aldose reductase (methylglyoxal), EC 1.1.1.-
   H+ + Methylglyoxal + Nicotinamide adenine dinucleotide phosphate - reduced => Acetol + Nicotinamide adenine dinucleotide phosphate  (cytosol)
   Genes: WP_085463486.1 or WP_085465802.1 or WP_085467308.1

3. L-Lactaldehyde:NADP+ 1-oxidoreductase, EC 1.2.1.49
   H+ + Methylglyoxal + Nicotinamide adenine dinucleotide phosphate - reduced => L-Lactaldehyde + Nicotinamide adenine dinucleotide phosphate  (cytosol)
   Genes: WP_085466995.1

4. Lactoylglutathione lyase, EC 4.4.1.5
   Reduced glutathione + Methylglyoxal => (R)-S-Lactoylglutathione  (cytosol)
   Genes: WP_085465662.1